Protein translocation > nucleus > nucleocytoplasmic transport > nuclear pore complex (NPC) > nuclear basket > nucleoporin (NUP1/NUP136)
Solanum tuberosum, MapMan bin assignment (PLAZA 5.0)

Identifier: 23.5.1.1.5.3
Parent bin: Protein translocation > nucleus > nucleocytoplasmic transport > nuclear pore complex (NPC) > nuclear basket

Genes assigned to this bin (1):
- PGSC0003DMG400023499
